# Lipid metabolism > glycerolipid biosynthesis > triacylglycerol > acyl-CoA:diacylglycerol acyltransferase activities

Organism: Calamus simplicifolius
Source: MapMan bin assignment (PLAZA 5.0)

Lipid metabolism > glycerolipid biosynthesis > triacylglycerol > acyl-CoA:diacylglycerol acyltransferase activities > acyl-CoA:diacylglycerol acyltransferase (DGAT1) (4):
CALSI_Maker00020373, CALSI_Maker00011286, CALSI_Maker00034145, CALSI_Maker00034140

Lipid metabolism > glycerolipid biosynthesis > triacylglycerol > acyl-CoA:diacylglycerol acyltransferase activities > acyl-CoA:diacylglycerol acyltransferase (DGAT2) (2):
CALSI_Maker00033455, CALSI_Maker00016485

Lipid metabolism > glycerolipid biosynthesis > triacylglycerol > acyl-CoA:diacylglycerol acyltransferase activities > cytosolic acyl-CoA:diacylglycerol acyltransferase (DGAT3) (3):
CALSI_Maker00007768, CALSI_Maker00036152, CALSI_Maker00000158

Identifier: 5.2.3.1
Parent bin: Lipid metabolism > glycerolipid biosynthesis > triacylglycerol
Child terms with annotated genes: Lipid metabolism > glycerolipid biosynthesis > triacylglycerol > acyl-CoA:diacylglycerol acyltransferase activities > acyl-CoA:diacylglycerol acyltransferase (DGAT1) (4); Lipid metabolism > glycerolipid biosynthesis > triacylglycerol > acyl-CoA:diacylglycerol acyltransferase activities > acyl-CoA:diacylglycerol acyltransferase (DGAT2) (2); Lipid metabolism > glycerolipid biosynthesis > triacylglycerol > acyl-CoA:diacylglycerol acyltransferase activities > cytosolic acyl-CoA:diacylglycerol acyltransferase (DGAT3) (3)
